Pathway: Starch and sucrose metabolism - Alicyclobacillus mengziensis
KEGG pathway afx00500
Organism: Alicyclobacillus mengziensis (Prokaryotes > Bacteria > Bacilli > Alicyclobacillus)
The steps and any description are KEGG's general ones. This genome's genes are matched to them by orthology.
Class: Metabolism > Carbohydrate metabolism

[Reactions]
* Amylose <=> Starch (R02110, EC 2.4.1.18). Catalysed by 1,4-alpha-glucan branching enzyme: JZ786_01635.
* D-Glucose 1-phosphate => UDP-glucose. UTP + D-Glucose 1-phosphate <=> Diphosphate + UDP-glucose (R00289, EC 2.7.7.9). Catalysed by UTP--glucose-1-phosphate uridylyltransferase: galU (JZ786_22525), galU (JZ786_12840).
* D-Glucose 1-phosphate <=> D-Glucose 6-phosphate (R08639, EC 5.4.2.2). Catalysed by phosphoglucomutase: JZ786_03705.
* D-Glucose 1-phosphate => CDP-glucose. CTP + D-Glucose 1-phosphate <=> Diphosphate + CDP-glucose (R00956, EC 2.7.7.33). Catalysed by glucose-1-phosphate cytidylyltransferase: rfbF (JZ786_18035).
* D-Glucose => D-Glucose 6-phosphate. ATP + D-Glucose <=> ADP + D-Glucose 6-phosphate (R00299, EC 2.7.1.2). Catalysed by glucokinase: JZ786_04075, JZ786_10635, JZ786_18290.
* D-Glucose 6-phosphate <=> D-Fructose 6-phosphate (R00771, EC 5.3.1.9). Catalysed by glucose-6-phosphate isomerase: JZ786_18405.
* Cellobiose => D-Glucose. Cellobiose + H2O <=> 2 D-Glucose (R00306, EC 3.2.1.21). Catalysed by beta-glucosidase: JZ786_02145.
* Cellodextrin => Cellobiose + D-Glucose. Cellodextrin + (n-2) H2O <=> (n-2) D-Glucose + Cellobiose (R02887, EC 3.2.1.21). Catalysed by beta-glucosidase: JZ786_02145.
* Starch <=> Dextrin + Maltose (R02112, EC 3.2.1.133). Catalysed by cyclomaltodextrinase / maltogenic alpha-amylase / neopullulanase: JZ786_09185, JZ786_21230.
* Maltose => D-Glucose. Maltose + H2O <=> 2 D-Glucose (R00028, EC 3.2.1.20). Catalysed by alpha-glucosidase: JZ786_03610, JZ786_22060.
* Dextrin => D-Glucose. Dextrin + H2O <=> D-Glucose + Dextrin (R01791, EC 3.2.1.10). Catalysed by oligo-1,6-glucosidase: JZ786_21310, JZ786_21620.
* Cyclomaltodextrin => Maltodextrin. Cyclomaltodextrin + H2O <=> Maltodextrin (R03122, EC 3.2.1.54). Catalysed by cyclomaltodextrinase / maltogenic alpha-amylase / neopullulanase: JZ786_09185, JZ786_21230.
* Maltodextrin => Maltose. Maltodextrin + H2O <=> Maltose (R11262, EC 3.2.1.133). Catalysed by cyclomaltodextrinase / maltogenic alpha-amylase / neopullulanase: JZ786_09185, JZ786_21230.
* Sucrose => D-Glucose + D-Fructose. Sucrose + H2O <=> D-Fructose + D-Glucose (R00801, EC 3.2.1.10, 3.2.1.20). Catalysed by oligo-1,6-glucosidase: JZ786_21310, JZ786_21620; alpha-glucosidase: JZ786_03610, JZ786_22060.
* D-Fructose => D-Fructose 6-phosphate. ATP + D-Fructose <=> ADP + D-Fructose 6-phosphate (R00760, EC 2.7.1.4). Catalysed by fructokinase: JZ786_21625.
* Isomaltose => D-Glucose. Isomaltose + H2O <=> alpha-D-Glucose + D-Glucose (R01718, EC 3.2.1.10). Catalysed by oligo-1,6-glucosidase: JZ786_21310, JZ786_21620.
* beta-D-Glucoside => D-Glucose. beta-D-Glucoside + H2O <=> D-Glucose + ROH (R03527, EC 3.2.1.21). Catalysed by beta-glucosidase: JZ786_02145.
